Pathway: Styrene degradation - Xanthomonas medicagonis
KEGG pathway xmd00643
Organism: Xanthomonas medicagonis (Prokaryotes > Bacteria > other Gammaproteobacteria > Xanthomonas)
Derived from the reference map by orthology, which does not show that the pathway is active here.
Only part of this genome's gene assignments is listed here.
Class: Metabolism > Xenobiotics biodegradation and metabolism

## Reactions
Homogentisate => 4-Maleylacetoacetate. Homogentisate + Oxygen <=> 4-Maleylacetoacetate (R02519, EC 1.13.11.5). Catalysed by homogentisate 1,2-dioxygenase: hmgA (AB3X07_20945).
4-Maleylacetoacetate <=> 4-Fumarylacetoacetate (R03181, EC 5.2.1.2). Catalysed by maleylacetoacetate isomerase: maiA (AB3X07_19435).
4-Fumarylacetoacetate => Fumarate + Acetoacetate. Acetoacetate + Fumarate <=> 4-Fumarylacetoacetate + H2O (R01364, EC 3.7.1.2). Catalysed by fumarylacetoacetate (FAA) hydrolase: AB3X07_19440.
